Organism: Mimulus guttatus
Source: MguttatusCyc enzyme list, placed on PMN pathways by enzyme name (computationally predicted pathway/genome database)

Reaction steps:
1. D-myo-inositol (1,3,4)-trisphosphate + ATP => H+ + D-myo-inositol (1,3,4,6)-tetrakisphosphate + ADP (EC 2.7.1.159)
   enzyme: inositol 1,3,4-triphosphate 6 kinase, encoded by Migut.B00476, Migut.A01014, Migut.N02817, Migut.F01782, Migut.F00085
2. D-myo-inositol (1,3,4,6)-tetrakisphosphate + ATP => H+ + D-myo-inositol 1,3,4,5,6-pentakisphosphate + ADP (EC 2.7.1.140)
   no enzyme is linked to this step in the database
3. D-myo-inositol (1,3,4)-trisphosphate + ATP => H+ + D-myo-inositol (1,3,4,5)-tetrakisphosphate + ADP (EC 2.7.1.159)
   enzyme: myo-inositol polyphosphate kinase, encoded by Migut.B00476, Migut.A01014, Migut.N02817, Migut.F01782, Migut.F00085
4. D-myo-inositol (1,3,4,5)-tetrakisphosphate + ATP => H+ + D-myo-inositol 1,3,4,5,6-pentakisphosphate + ADP (EC 2.7.1.151)
   no enzyme is linked to this step in the database
5. ATP + D-myo-inositol 1,3,4,5,6-pentakisphosphate => ADP + phytate + H+ (EC 2.7.1.158)
   enzyme: inositol-1,3,4,5,6-pentakisphosphate 2-kinase, encoded by Migut.C00703, Migut.A01014, Migut.C00755
   follows step 2

Genes (7): Migut.B00476, Migut.A01014, Migut.N02817, Migut.F01782, Migut.F00085, Migut.C00703, Migut.C00755

Pathway name: 1D-myo-inositol hexakisphosphate biosynthesis V (from Ins(1,3,4)P3)

Identifier: PWY-6554
Synonyms: phytate biosynthesis
Pathway class: Phytate Biosynthesis
Linked pathways: phytate -> inositol diphosphates biosynthesis
Evidence in the reference record: computational

Summary (from the reference record of this pathway):
Summary from MetaCyc: General Background 1D-myo-inositol 1,2,3,4,5,6-hexakisphosphate (phytate, phytic acid) is one of the most prevalent forms of phosphorylated inositols in the eukaryotic cell, with a total concentration of 15-100 μM [PMID 3426614, 1684044, 8435066]. It's cellular distribution is not completely known - some of it is soluble, some is "wall-papered" around membranes, while some is bound to proteins [PMID 9838040]. In plant seeds, large amount of phytate are complexed with cations and deposited as globular inclusions in membrane-bound storage bodies [PMID 15700415]. The compound has been proposed to have a number of signaling roles, including regulation of insulin exocytosis [PMID 9114007], regulation of nuclear mRNA export [PMID 10390371, 10683435], binding of the clathrin assembly proteins AP2 and AP3 [PMID 1849645, 1371119], inhibition of clathrin cage assembly [PMID 7814377, 7829485], and inhibition of serine and threonine protein phosphatases that are thought to regulate L-type Ca2+ channels [PMID 9334307]. About This Pathway In plant cells phytate serves as a storage form of myo-inositol, phosphate and mineral nutrients for utilization during seed germination and seedling growth. It is deposited within single-membrane storage organelles referred to as protein bodies and is usually present as mixed complexes with different cations, including K+, Mg2+, Ca2+, Fe2+, and Zn2+, known as phytin [PMID 11590064, 8744268]. Although phytin only makes up about 1% of the seed weight, it may contain up to 80% of the total seed phosphorus [PMID 15700415]. Phytate is also present in other plant tissues and organs such as pollen, roots, tuber and turions in smaller quantities [PMID 14568069]. One phytate biosynthetic pathway found in plants proceeds from D-myo-inositol (1,4,5)-trisphosphate (produced by phospholipase C) as described in 1D-myo-inositol hexakisphosphate biosynthesis I (from Ins(1,4,5)P3) by a series of successive phosphorylations carried out by only two enzymes. A second, indirect pathway, has been suggested to occur via D-myo-inositol (1,3,4)-trisphosphate. The pathway is indirect because D-myo-inositol (1,3,4)-trisphosphate itself is produced from D-myo-inositol (1,4,5)-trisphosphate (see D-myo-inositol (1,3,4)-trisphosphate biosynthesis). However, once formed, D-myo-inositol (1,3,4)-trisphosphate can be phosphorylated by inositol-tetrakisphosphate 1-kinase [multifunctional] (AT5G16760.1), an enzyme that does not recognize D-myo-inositol (1,4,5)-trisphosphate as substrate [PMID 14568069]. The products of AT5G16760.1 are then phosphorylated further by the same enzymes used in 1D-myo-inositol hexakisphosphate biosynthesis I (from Ins(1,4,5)P3).
